Lipoteichoic acid biosynthesis in Niallia circulans

Class: Cell wall biogenesis. Proteins placed by automatic annotation (unreviewed entries).

Member: D-alanine--[D-alanyl-carrier protein] ligase (EC 6.2.1.54). Genes: dltA (ABW02_05815, A0A0J1IP20)
  holo-[D-alanyl-carrier protein] + D-alanine + ATP = D-alanyl-[D-alanyl-carrier protein] + AMP + diphosphate [RHEA:55132]
Other members. Genes: ABW02_05810 (A0A0J1INW2), dltC (ABW02_05805, A0A0J1INX1), ABW02_05800 (A0A0J1LF92)
